Organism: Mus musculus (translated from human by orthology)
Evidence: text mining, prediction, high-throughput screens or automatic expansion of pathway diagrams; not curated as such by hand

Text-mined or predicted regulation:
1. Transcription factors without a cited paper, each regulates transcription of [this gene product]: Cebpa, Ctcf, E2f1, E2f4, Ets1, Stat1, Tfap2c [PAZAR, DoRothEA confidence D]; Egr1 [ENCODE-proximal, PAZAR, DoRothEA confidence D]; Irf2, Snapc4 [ReMap, DoRothEA confidence D]

Target: Fam234a
Identifier: Q8C0Z1
Protein name: Protein FAM234A